Acetyl-CoA biosynthesis in [Mycoplasma] phocae

Class: Metabolic intermediate biosynthesis. Proteins placed by automatic annotation (unreviewed entries).

Sub-pathway: acetyl-CoA from acetate
Step 1 of 2: acetate kinase (EC 2.7.2.1). Genes: ackA (DA803_02485, A0A2Z5IQD7)
  acetate + ATP = acetyl phosphate + ADP [RHEA:11352]
